MapMan bin: Protein biosynthesis > ribosome biogenesis > small ribosomal subunit (SSU) > SSU proteome > component RPS18
Species: Setaria viridis
Database: MapMan bin assignment (PLAZA 5.0)
Identifier: 17.1.3.1.20
Parent bin: Protein biosynthesis > ribosome biogenesis > small ribosomal subunit (SSU) > SSU proteome

Genes assigned to this bin (2):
- LOC117846314 (small ribosomal subunit protein uS13z/uS13y/uS13x)
- LOC117858344 (small ribosomal subunit protein uS13z/uS13y/uS13x)
